Path2Models BMID000000141383: Glutathione metabolism
Organism: Chlamydophila abortus (strain S26/3)
4 reactions and 5 genes.
The model assigns no subsystems; reactions are grouped by the KEGG pathway of their KEGG reaction, so a group may be only a fragment of its pathway. Arrows are two-way because the pipeline did not curate directions.

- CO(2) + D-ribulose 5-phosphate(2-) + NADPH <-> 6-phosphonatooxy-D-gluconate + NADP(+) in the intracellular. 6-phospho-D-gluconate:NADP+ 2-oxidoreductase (decarboxylating) (EC 1.1.1.-, 1.1.1.44), encoded by CAB418 or MetaCyc_GJB0_431_MONOMER.
- H(+) + 6-O-phosphono-D-glucono-1,5-lactone + NADPH <-> NADP(+) + beta-D-glucose 6-phosphate(2-) in the intracellular. D-glucose-6-phosphate:NADP+ 1-oxidoreductase (EC 1.1.1.49), encoded by CAB526 or MetaCyc_GJB0_541_MONOMER.
- H2O + L-cysteinylglycine <-> glycine + L-cysteine zwitterion in the intracellular. L-cysteinylglycine dipeptidase (EC 3.4.11.1, 3.4.11.2, 3.4.11.23, 3.4.13.-, 3.4.13.18, 3.4.13.3), encoded by CAB397.
- H2O + R-S-Cysteinylglycine <-> S-alkyl-L-cysteine + glycine in the intracellular. R04951 (EC 3.4.11.1, 3.4.11.2, 3.4.11.23, 3.4.13.-), encoded by CAB397.

Genes: CAB418, MetaCyc_GJB0_431_MONOMER, CAB526, MetaCyc_GJB0_541_MONOMER, CAB397